A KEGG organism pathway
Organism: Thiohalocapsa sp. PB-PSB1 (Prokaryotes > Bacteria > other Gammaproteobacteria > Thiohalocapsa)
Projected from a reference pathway through KEGG orthologs, so not all of it need apply to this organism.

Reaction sequence 1:
(1) Pyruvate + Thiamin diphosphate => 2-(alpha-Hydroxyethyl)thiamine diphosphate. Pyruvate + Thiamin diphosphate <=> 2-(alpha-Hydroxyethyl)thiamine diphosphate + CO2 (R00014, EC 1.2.4.1). Catalysed by pyruvate dehydrogenase E1 component: aceE (N838_15025).
(2) 2-(alpha-Hydroxyethyl)thiamine diphosphate + Enzyme N6-(lipoyl)lysine <=> [Dihydrolipoyllysine-residue acetyltransferase] S-acetyldihydrolipoyllysine + Thiamin diphosphate (R03270, EC 1.2.4.1). Catalysed by pyruvate dehydrogenase E1 component: aceE.
(3) [Dihydrolipoyllysine-residue acetyltransferase] S-acetyldihydrolipoyllysine => Acetyl-CoA + Enzyme N6-(dihydrolipoyl)lysine. Acetyl-CoA + Enzyme N6-(dihydrolipoyl)lysine <=> CoA + [Dihydrolipoyllysine-residue acetyltransferase] S-acetyldihydrolipoyllysine (R02569, EC 2.3.1.12). Catalysed by pyruvate dehydrogenase E2 component (dihydrolipoyllysine-residue acetyltransferase): aceF (N838_15020).
- Alternative to steps 1-3: Pyruvate => Acetyl-CoA. Pyruvate + CoA + NAD+ <=> Acetyl-CoA + CO2 + NADH + H+ (R00209, EC 1.2.1.104). Catalysed by pyruvate dehydrogenase E1 component: aceE; dihydrolipoyl dehydrogenase: N838_20860, lpdA (N838_15015); pyruvate dehydrogenase E2 component (dihydrolipoyllysine-residue acetyltransferase): aceF. Alternatively: 2 Reduced ferredoxin + Acetyl-CoA + CO2 + 2 H+ <=> 2 Oxidized ferredoxin + Pyruvate + CoA (R01196, EC 1.2.7.1). Catalysed by pyruvate-ferredoxin/flavodoxin oxidoreductase: nifJ (N838_16855), N838_17255. Alternatively: Pyruvate + CoA + Oxidized flavodoxin <=> Acetyl-CoA + CO2 + Reduced flavodoxin (R10866, EC 1.2.8.1). Catalysed by pyruvate-ferredoxin/flavodoxin oxidoreductase: nifJ, N838_17255.
(4) Enzyme N6-(dihydrolipoyl)lysine <=> Enzyme N6-(lipoyl)lysine. Enzyme N6-(dihydrolipoyl)lysine + NAD+ <=> Enzyme N6-(lipoyl)lysine + NADH + H+ (R07618, EC 1.8.1.4). Catalysed by dihydrolipoyl dehydrogenase: N838_20860, lpdA.

Reaction sequence 2:
(1) Octanoyl-[acp] => [Lipoyl-carrier protein E2]-N6-octanoyl-L-lysine. Octanoyl-[acp] + Lipoyl-carrier protein E2 <=> [Lipoyl-carrier protein E2]-N6-octanoyl-L-lysine + Acyl-carrier protein (R12427, EC 2.3.1.181). Catalysed by lipoyl(octanoyl) transferase: lipB (N838_02190).
(2) [Lipoyl-carrier protein E2]-N6-octanoyl-L-lysine => Enzyme N6-(dihydrolipoyl)lysine. [Lipoyl-carrier protein E2]-N6-octanoyl-L-lysine + [Fe-S] cluster scaffold protein carrying a [4Fe-4S]2+ cluster + 2 S-Adenosyl-L-methionine + 2 Reduced [2Fe-2S] ferredoxin + 8 H+ <=> Enzyme N6-(dihydrolipoyl)lysine + [Fe-S] cluster scaffold protein + 2 Hydrogen sulfide + 4 Fe2+ + 2 L-Methionine + 2 5'-Deoxyadenosine + 2 Oxidized [2Fe-2S] ferredoxin (R12423, EC 2.8.1.8). Catalysed by lipoyl synthase: lipA (N838_04785).
(3) From the substrate of step 1: Octanoyl-[acp] => [Glycine cleavage system H]-N6-octanoyl-L-lysine. Octanoyl-[acp] + Glycine cleavage system H <=> [Glycine cleavage system H]-N6-octanoyl-L-lysine + Acyl-carrier protein (R12428, EC 2.3.1.181). Catalysed by lipoyl(octanoyl) transferase: lipB.
(4) [Glycine cleavage system H]-N6-octanoyl-L-lysine => Dihydrolipoylprotein. [Glycine cleavage system H]-N6-octanoyl-L-lysine + [Fe-S] cluster scaffold protein carrying a [4Fe-4S]2+ cluster + 2 S-Adenosyl-L-methionine + 2 Reduced [2Fe-2S] ferredoxin + 8 H+ <=> Dihydrolipoylprotein + [Fe-S] cluster scaffold protein + 2 Hydrogen sulfide + 4 Fe2+ + 2 L-Methionine + 2 5'-Deoxyadenosine + 2 Oxidized [2Fe-2S] ferredoxin (R12424, EC 2.8.1.8). Catalysed by lipoyl synthase: lipA.

Reaction sequence 3:
(1) Glycine + Lipoylprotein <=> [Protein]-S8-aminomethyldihydrolipoyllysine + CO2 (R03425, EC 1.4.4.2). Catalysed by glycine cleavage system P protein (glycine dehydrogenase) subunit 1: gcvPA (N838_19055); glycine cleavage system P protein (glycine dehydrogenase) subunit 2: gcvPB (N838_19065).
(2) [Protein]-S8-aminomethyldihydrolipoyllysine + Tetrahydrofolate <=> Dihydrolipoylprotein + 5,10-Methylenetetrahydrofolate + Ammonia (R04125, EC 2.1.2.10). Catalysed by glycine cleavage system T protein (aminomethyltransferase): gcvT (N838_19040).
(3) Dihydrolipoylprotein <=> Lipoylprotein. Dihydrolipoylprotein + NAD+ <=> Lipoylprotein + NADH + H+ (R03815, EC 1.8.1.4). Catalysed by dihydrolipoyl dehydrogenase: N838_20860, lpdA.
(4) From the substrate of step 2: Glycine + Tetrahydrofolate => Ammonia + 5,10-Methylenetetrahydrofolate. Glycine + Tetrahydrofolate + NAD+ <=> 5,10-Methylenetetrahydrofolate + Ammonia + CO2 + NADH + H+ (R01221, EC 1.4.1.27). Catalysed by glycine cleavage system P protein (glycine dehydrogenase) subunit 1: gcvPA; glycine cleavage system P protein (glycine dehydrogenase) subunit 2: gcvPB; dihydrolipoyl dehydrogenase: N838_20860, lpdA; glycine cleavage system T protein (aminomethyltransferase): gcvT; glycine cleavage system H protein: gcvH (N838_19050).

Further reactions:
- 2-Oxoglutarate + Thiamin diphosphate => 3-Carboxy-1-hydroxypropyl-ThPP. 2-Oxoglutarate + Thiamin diphosphate <=> 3-Carboxy-1-hydroxypropyl-ThPP + CO2 (R00621, EC 1.2.4.2). Catalysed by 2-oxoglutarate dehydrogenase E1 component: N838_31850.
- 3-Carboxy-1-hydroxypropyl-ThPP + Enzyme N6-(lipoyl)lysine <=> [Dihydrolipoyllysine-residue succinyltransferase] S-succinyldihydrolipoyllysine + Thiamin diphosphate (R03316, EC 1.2.4.2). Catalysed by 2-oxoglutarate dehydrogenase E1 component: N838_31850.
- [Dihydrolipoyllysine-residue succinyltransferase] S-glutaryldihydrolipoyllysine => Enzyme N6-(dihydrolipoyl)lysine + Glutaryl-CoA. Glutaryl-CoA + Enzyme N6-(dihydrolipoyl)lysine <=> CoA + [Dihydrolipoyllysine-residue succinyltransferase] S-glutaryldihydrolipoyllysine (R02571, EC 2.3.1.61). Catalysed by 2-oxoglutarate dehydrogenase E2 component (dihydrolipoamide succinyltransferase): odhB (N838_31855).
- [Dihydrolipoyllysine-residue succinyltransferase] S-succinyldihydrolipoyllysine => Succinyl-CoA + Enzyme N6-(dihydrolipoyl)lysine. Succinyl-CoA + Enzyme N6-(dihydrolipoyl)lysine <=> CoA + [Dihydrolipoyllysine-residue succinyltransferase] S-succinyldihydrolipoyllysine (R02570, EC 2.3.1.61). Catalysed by 2-oxoglutarate dehydrogenase E2 component (dihydrolipoamide succinyltransferase): odhB.

This pathway is Lipoic acid metabolism - Thiohalocapsa sp. PB-PSB1.
KEGG pathway thip00785
Class: Metabolism > Metabolism of cofactors and vitamins

Modules complete in this genome:
- Glycine cleavage system (M00621)
- Pyruvate oxidation, pyruvate => acetyl-CoA (M00307)
- Lipoic acid biosynthesis, plants and bacteria, octanoyl-ACP => dihydrolipoyl-E2/H (M00881)
